CTP biosynthesis via de novo pathway in Channa argus

Class: Pyrimidine metabolism. Proteins placed by automatic annotation (unreviewed entries).

Sub-pathway: CTP from UDP
Step 2 of 2: CTP synthase (glutamine hydrolyzing) (EC 6.3.4.2). Genes: EXN66_Car007835 (A0A6G1PPK9), EXN66_Car000933 (A0A6G1QYJ2)
  UTP + L-glutamine + ATP + H2O = CTP + L-glutamate + ADP + phosphate + 2 H(+) [RHEA:26426]
